Receptor: AT1G60630
Organism: Arabidopsis thaliana

Ligands in cell-cell communication lists:
- AT1G24140: listed by PlantPhoneDB; from orthologs
- AT1G59970: listed by PlantPhoneDB; from orthologs
- MMP: listed by PlantPhoneDB; from orthologs